Organism: Ananas comosus
Source: MapMan bin assignment (PLAZA 5.0)

Genes assigned to this bin (1):
- LOC109723449 (chlorophyllide a oxygenase, chloroplastic)

MapMan bin: Coenzyme metabolism > chlorophyll metabolism > chlorophyll biosynthesis > chlorophyllide a oxygenase (CAO)
Identifier: 7.13.1.6
Parent bin: Coenzyme metabolism > chlorophyll metabolism > chlorophyll biosynthesis
